Pathway: Streptomycin biosynthesis - Burkholderia sp. YI23
KEGG pathway byi00521
Organism: Burkholderia sp. YI23 (Prokaryotes > Bacteria > Betaproteobacteria > Burkholderia)
Genes are placed on KEGG's reference pathway by orthology. The organism may not use every step.
Class: Metabolism > Biosynthesis of other secondary metabolites

[dTDP-L-Rha biosynthesis, Glc-1P => dTDP-L-Rha (module M00793, complete in this genome)]
Step 1: D-Glucose 1-phosphate => dTDP-glucose. dTTP + D-Glucose 1-phosphate <=> Diphosphate + dTDP-glucose (R02328, EC 2.7.7.24). Catalysed by glucose-1-phosphate thymidylyltransferase: BYI23_A020870.
Step 2: dTDP-glucose => dTDP-4-oxo-6-deoxy-D-glucose. dTDP-glucose <=> dTDP-4-oxo-6-deoxy-D-glucose + H2O (R06513, EC 4.2.1.46). Catalysed by dTDP-glucose 4,6-dehydratase: BYI23_A020880.
Step 3: dTDP-4-oxo-6-deoxy-D-glucose <=> dTDP-4-dehydro-beta-L-rhamnose (R06514, EC 5.1.3.13). Catalysed by dTDP-4-dehydrorhamnose 3,5-epimerase: BYI23_A020860.
Step 4: dTDP-4-dehydro-beta-L-rhamnose => dTDP-L-rhamnose. dTDP-L-rhamnose + NADP+ <=> dTDP-4-dehydro-beta-L-rhamnose + NADPH + H+ (R02777, EC 1.1.1.133). Catalysed by dTDP-4-dehydrorhamnose reductase: BYI23_A020850, BYI23_A016670.

[Further reactions]
* D-Glucose 1-phosphate <=> D-Glucose 6-phosphate (R08639, EC 5.4.2.2). Catalysed by phosphomannomutase / phosphoglucomutase: BYI23_A020350.
* 1D-myo-Inositol 3-phosphate => myo-Inositol. 1D-myo-Inositol 3-phosphate + H2O <=> myo-Inositol + Orthophosphate (R01187, EC 3.1.3.25). Catalysed by myo-inositol-1(or 4)-monophosphatase: BYI23_A017410.
* myo-Inositol => 2,4,6/3,5-Pentahydroxycyclohexanone. myo-Inositol + NAD+ <=> 2,4,6/3,5-Pentahydroxycyclohexanone + NADH + H+ (R01183, EC 1.1.1.18). Catalysed by myo-inositol 2-dehydrogenase / D-chiro-inositol 1-dehydrogenase: BYI23_A018160, BYI23_A018170.
* D-Glucose => D-Glucose 6-phosphate. ATP + D-Glucose <=> ADP + D-Glucose 6-phosphate (R00299, EC 2.7.1.2). Catalysed by glucokinase: BYI23_A007240.

[Modules complete in this genome]
* dTDP-L-Rha biosynthesis, Glc-1P => dTDP-L-Rha (M00793)
